Organism: Corynebacterium kutscheri. Proteins placed by automatic annotation (unreviewed entries).

Sub-pathway: D-alanine from L-alanine
Step 1 of 1: alanine racemase (EC 5.1.1.1). Genes: alr (UL82_01980, A0A0F6TCT8)
  L-alanine = D-alanine [RHEA:20249]

Pathway: D-alanine biosynthesis (amino-acid biosynthesis) in Corynebacterium kutscheri.
